Organism: Gemmata obscuriglobus DSM 5831, genome GCF_003149495.1 (Planctomycetota); 9 of 12 orthologous groups of one pathway present.

- ModA, ABC-type molybdate transport system, periplasmic component (COG0725): C1280_RS06310 (WP_010040277.1, 271 aa)
- MoaA, GTP 3',8-cyclase MoaA (COG2896; EC 4.1.99.22): C1280_RS33015 (WP_197905090.1, 352 aa)
  GTP + AH2 + S-adenosyl-L-methionine = (8S)-3',8-cyclo-7,8-dihydroguanosine 5'-triphosphate + 5'-deoxyadenosine + L-methionine + A + H(+)
- MoaC, Molybdenum cofactor biosynthesis enzyme MoaC (COG0315; EC 4.6.1.17): C1280_RS36765 (WP_010042294.1, 159 aa)
  (8S)-3',8-cyclo-7,8-dihydroguanosine 5'-triphosphate = cyclic pyranopterin phosphate + diphosphate
- MoaE, Molybdopterin synthase catalytic subunit MoaE (COG0314; EC 2.8.1.12): C1280_RS33005 (WP_010038468.1, 137 aa)
  2 [molybdopterin-synthase sulfur-carrier protein]-C-terminal-Gly-aminoethanethioate + cyclic pyranopterin phosphate + H2O = molybdopterin + 2 [molybdopterin-synthase sulfur-carrier protein]-C-terminal Gly-Gly + 2 H(+)
- MoaD, Molybdopterin synthase sulfur carrier subunit MoaD (COG1977; EC 2.8.1.12): C1280_RS04245 (WP_010044949.1, 90 aa), C1280_RS32995 (WP_010038463.1, 81 aa)
  2 [molybdopterin-synthase sulfur-carrier protein]-C-terminal-Gly-aminoethanethioate + cyclic pyranopterin phosphate + H2O = molybdopterin + 2 [molybdopterin-synthase sulfur-carrier protein]-C-terminal Gly-Gly + 2 H(+)
- MobA, Molybdopterin-guanine dinucleotide biosynthesis protein A (COG0746; EC 2.7.7.77): C1280_RS21000 (WP_010048240.1, 220 aa)
  Mo-molybdopterin + GTP + H(+) = Mo-molybdopterin guanine dinucleotide + diphosphate
- ThiF, Molybdopterin biosynthesis adenylyltransferase (COG0476; EC 2.7.7.80): C1280_RS04260 (WP_010044954.1, 351 aa), C1280_RS07410 (WP_010035775.1, 271 aa), C1280_RS27990 (WP_010053405.1, 395 aa)
  [molybdopterin-synthase sulfur-carrier protein]-C-terminal Gly-Gly + ATP + H(+) = [molybdopterin-synthase sulfur-carrier protein]-C-terminal Gly-Gly-AMP + diphosphate
- MoeA, Molybdopterin Mo-transferase (COG0303; EC 2.10.1.1): C1280_RS36190 (WP_010050475.1, 401 aa), C1280_RS36515 (WP_010036637.1, 413 aa)
  adenylyl-molybdopterin + molybdate = Mo-molybdopterin + AMP + H(+)
- MoaB, Molybdopterin adenylyltransferase MoaB/MogA (COG0521; EC 2.7.7.75): C1280_RS01090 (WP_109570732.1, 174 aa)
  molybdopterin + ATP + H(+) = adenylyl-molybdopterin + diphosphate
Not found in this genome: ModB (COG4149), ModC (COG4148), MobB (COG1763)

Pathway or system: Molybdopterin biosynthesis.
